Fatty acid biosynthesis in Croceibacterium xixiisoli

Class: Lipid metabolism. Proteins placed by automatic annotation (unreviewed entries).

Member: enoyl-[acyl-carrier-protein] reductase (NADH) (EC 1.3.1.9). Genes: fabI (GRI97_00100, A0A6I4TNH4)
  a 2,3-saturated acyl-[ACP] + NAD(+) = a (2E)-enoyl-[ACP] + NADH + H(+) [RHEA:10240]
Member: beta-ketoacyl-[acyl-carrier-protein] synthase III (EC 2.3.1.180). Genes: fabH (GRI97_06440, A0A6I4TR02)
  malonyl-[ACP] + acetyl-CoA + H(+) = 3-oxobutanoyl-[ACP] + CO2 + CoA [RHEA:12080]
Member: 3-oxoacyl-[acyl-carrier-protein] reductase (EC 1.1.1.100). Genes: fabG (GRI97_08670, A0A6I4TV00)
  a (3R)-hydroxyacyl-[ACP] + NADP(+) = a 3-oxoacyl-[ACP] + NADPH + H(+) [RHEA:17397]
Member: beta-ketoacyl-[acyl-carrier-protein] synthase I (EC 2.3.1.41); beta-ketoacyl-[acyl-carrier-protein] synthase II (EC 2.3.1.179). Genes: fabF (GRI97_06975, A0A6I4TRF5)
  a fatty acyl-[ACP] + malonyl-[ACP] + H(+) = a 3-oxoacyl-[ACP] + holo-[ACP] + CO2 [RHEA:22836]
  (9Z)-hexadecenoyl-[ACP] + malonyl-[ACP] + H(+) = 3-oxo-(11Z)-octadecenoyl-[ACP] + holo-[ACP] + CO2 [RHEA:55040]
Other members. Genes: acpP (GRI97_06970, A0A6I4TS83), accB (GRI97_09460, A0A6I4TTJ3), accB (GRI97_06590, A0A6I4TWC9)
